# Glycerophospholipid metabolism - Bacterioplanoides sp. SCSIO 12839
KEGG pathway bacz00564
Organism: Bacterioplanoides sp. SCSIO 12839 (Prokaryotes > Bacteria > other Gammaproteobacteria > Bacterioplanoides)
Derived from the reference map by orthology, which does not show that the pathway is active here.
Only part of this genome's gene assignments is listed here.
Class: Metabolism > Lipid metabolism

Phosphatidylethanolamine (PE) biosynthesis, PA => PS => PE (module M00093, complete in this genome)
Step 1: Phosphatidate => CDP-diacylglycerol. CTP + Phosphatidate <=> Diphosphate + CDP-diacylglycerol (R01799, EC 2.7.7.41). Catalysed by phosphatidate cytidylyltransferase: KFF03_03930.
Step 2: CDP-diacylglycerol => Phosphatidylserine. CDP-diacylglycerol + L-Serine <=> CMP + Phosphatidylserine (R01800, EC 2.7.8.8). Catalysed by CDP-diacylglycerol---serine O-phosphatidyltransferase: pssA (KFF03_02020).
Step 3: Phosphatidylserine => Phosphatidylethanolamine. Phosphatidylserine <=> Phosphatidylethanolamine + CO2 (R02055, EC 4.1.1.65). Catalysed by phosphatidylserine decarboxylase: psd (KFF03_13385).

Further reactions
* 1,2-Diacyl-sn-glycerol => Phosphatidate. ATP + 1,2-Diacyl-sn-glycerol <=> ADP + Phosphatidate (R02240, EC 2.7.1.107). Catalysed by diacylglycerol kinase (ATP): KFF03_08405.
* sn-Glycerol 3-phosphate <=> Glycerone phosphate. sn-Glycerol 3-phosphate + NAD+ <=> Glycerone phosphate + NADH + H+ (R00842, EC 1.1.1.94). Catalysed by glycerol-3-phosphate dehydrogenase (NAD(P)+): KFF03_09315.
* 1-Acyl-sn-glycerol 3-phosphate => Phosphatidate. Phosphatidate + CoA <=> 1-Acyl-sn-glycerol 3-phosphate + Acyl-CoA (R02241, EC 2.3.1.51). Catalysed by 1-acyl-sn-glycerol-3-phosphate acyltransferase: KFF03_00055, KFF03_00665.
* sn-Glycerol 3-phosphate <=> Glycerone phosphate. sn-Glycerol 3-phosphate + NADP+ <=> Glycerone phosphate + NADPH + H+ (R00844, EC 1.1.1.94). Catalysed by glycerol-3-phosphate dehydrogenase (NAD(P)+): KFF03_09315.
* sn-Glycerol 3-phosphate <=> Glycerone phosphate. sn-Glycerol 3-phosphate + FAD <=> Glycerone phosphate + FADH2 (R00848, EC 1.1.5.3). Catalysed by glycerol-3-phosphate dehydrogenase: KFF03_10605.
* sn-Glycerol 3-phosphate => 1-Acyl-sn-glycerol 3-phosphate. sn-Glycerol 3-phosphate + Acyl-CoA <=> 1-Acyl-sn-glycerol 3-phosphate + CoA (R00851, EC 2.3.1.15). Catalysed by glycerol-3-phosphate O-acyltransferase: plsB (KFF03_12865).
* Ethanolamine <=> Acetaldehyde. Ethanolamine <=> Acetaldehyde + Ammonia (R00749, EC 4.3.1.7). Catalysed by ethanolamine ammonia-lyase large subunit: KFF03_05050; ethanolamine ammonia-lyase small subunit: eutC (KFF03_05045).
* CDP-diacylglycerol => Phosphatidylglycerophosphate. CDP-diacylglycerol + sn-Glycerol 3-phosphate <=> CMP + Phosphatidylglycerophosphate (R01801, EC 2.7.8.5). Catalysed by CDP-diacylglycerol---glycerol-3-phosphate 3-phosphatidyltransferase: pgsA (KFF03_09100).
* Phosphatidylglycerophosphate => Phosphatidylglycerol. Phosphatidylglycerophosphate + H2O <=> Phosphatidylglycerol + Orthophosphate (R02029, EC 3.1.3.27). Catalysed by phosphatidylglycerophosphatase A: KFF03_15870.
* Phosphatidylglycerol => Cardiolipin. 2 Phosphatidylglycerol <=> Cardiolipin + Glycerol (R07390, EC 2.7.8.-). Catalysed by cardiolipin synthase A/B: cls (KFF03_06630).

Modules complete in this genome
* Phosphatidylethanolamine (PE) biosynthesis, PA => PS => PE (M00093)
